Organism: Vulcaniibacterium tengchongense. Proteins placed by automatic annotation (unreviewed entries).

Sub-pathway: heme O from protoheme
Step 1 of 1: heme o synthase (EC 2.5.1.141). Genes: cyoE (EDC50_2854, A0A3N4V1C0)
  heme b + (2E,6E)-farnesyl diphosphate + H2O = Fe(II)-heme o + diphosphate [RHEA:28070]

Pathway: heme O biosynthesis (porphyrin-containing compound metabolism) in Vulcaniibacterium tengchongense.
